Pyrimidine synthesis in Fusobacterium nucleatum 13 3C
Subsystem of AGORA2 Fusobacterium nucleatum 13 3C, a genome-scale metabolic model of Fusobacterium nucleatum 13 3C, version 2.01. It holds 6 reactions and 8 genes.

1. Carbamoyl-Phosphate Synthase (Glutamine-Hydrolysing), EC 6.3.5.5
   2 ATP + L-glutamine + H2O + Bicarbonate -> 2 ADP + Carbamoyl phosphate + L-glutamate + 2 H+ + phosphate  (cytosol)
   Genes: HMPREF2085_RS10440 and HMPREF2085_RS10445

2. aspartate carbamoyltransferase, EC 2.1.3.2
   L-aspartate + Carbamoyl phosphate -> N-Carbamoyl-L-aspartate + H+ + phosphate  (cytosol)
   Genes: HMPREF2085_RS10455

3. Dihydroorotase, EC 3.5.2.3
   (S)-dihydroorotate + H2O <-> N-Carbamoyl-L-aspartate + H+  (cytosol)
   Genes: HMPREF2085_RS10450

4. dihydoorotic acid dehydrogenase NAD
   (S)-dihydroorotate + NAD+ <-> H+ + NADH + Orotate  (cytosol)
   Genes: HMPREF2085_RS10435 or HMPREF2085_RS10430

5. Orotidine-5-phosphate pyrophosphate phosphoribosyltransferase, EC 2.4.2.10
   Orotate + 5-Phospho-alpha-D-ribose 1-diphosphate -> Orotidine 5-phosphate + Diphosphate  (cytosol)
   Genes: HMPREF2085_RS10405

6. Orotidine-5-Phosphate Decarboxylase, EC 4.1.1.23
   H+ + Orotidine 5-phosphate -> CO2 + UMP  (cytosol)
   Genes: HMPREF2085_RS10415